MapMan bin: Phytohormone action > jasmonic acid > perception and signal transduction > receptor complex
Species: Eucalyptus grandis
Database: MapMan bin assignment (PLAZA 5.0)
Identifier: 11.7.2.1
Parent bin: Phytohormone action > jasmonic acid > perception and signal transduction
Child terms with annotated genes: Phytohormone action > jasmonic acid > perception and signal transduction > receptor complex > component COI (1)

Phytohormone action > jasmonic acid > perception and signal transduction > receptor complex > component COI (1):
- LOC104454370 (coronatine-insensitive protein 1)
